Pathway: Vitamin B6 metabolism - Flavobacterium magnum
KEGG pathway fmg00750
Organism: Flavobacterium magnum (Prokaryotes > Bacteria > Bacteroidota > Flavobacterium)
Genes are placed on KEGG's reference pathway by orthology. The organism may not use every step.
Only part of this genome's gene assignments is listed here.
Class: Metabolism > Metabolism of cofactors and vitamins

Reactions:
  2-Oxo-3-hydroxy-4-phosphobutanoate <=> O-Phospho-4-hydroxy-L-threonine. O-Phospho-4-hydroxy-L-threonine + 2-Oxoglutarate <=> 2-Oxo-3-hydroxy-4-phosphobutanoate + L-Glutamate (R05085, EC 2.6.1.52). Catalysed by phosphoserine aminotransferase: HYN48_10440.
  Pyridoxine phosphate => Pyridoxal phosphate. Pyridoxine phosphate + Oxygen <=> Hydrogen peroxide + Pyridoxal phosphate (R00278, EC 1.4.3.5). Catalysed by pyridoxamine 5'-phosphate oxidase: pdxH (HYN48_12855).
  Pyridoxine <=> Pyridoxal. Pyridoxine + Oxygen <=> Pyridoxal + Hydrogen peroxide (R01711, EC 1.4.3.5). Catalysed by pyridoxamine 5'-phosphate oxidase: pdxH.
  Pyridoxamine phosphate => Pyridoxal phosphate. Pyridoxamine phosphate + H2O + Oxygen <=> Pyridoxal phosphate + Ammonia + Hydrogen peroxide (R00277, EC 1.4.3.5). Catalysed by pyridoxamine 5'-phosphate oxidase: pdxH.
  Pyridoxamine <=> Pyridoxal. Pyridoxamine + H2O + Oxygen <=> Pyridoxal + Ammonia + Hydrogen peroxide (R01710, EC 1.4.3.5). Catalysed by pyridoxamine 5'-phosphate oxidase: pdxH.
